MapMan bin: Nucleotide metabolism > pyrimidines > phosphotransfers > uridylate kinase
Species: Micromonas commoda
Database: MapMan bin assignment (PLAZA 5.0)
Identifier: 6.2.3.1
Parent bin: Nucleotide metabolism > pyrimidines > phosphotransfers

Genes assigned to this bin (1):
- MCO06G287
